Oxidative phosphorylation - Brooklawnia propionicigenes
KEGG pathway broo00190
Organism: Brooklawnia propionicigenes (Prokaryotes > Bacteria > Actinomycetota > Brooklawnia)
Projected from a reference pathway through KEGG orthologs, so not all of it need apply to this organism.
Class: Metabolism > Energy metabolism

Reactions
Succinate + Quinone => Fumarate + Hydroquinone. Quinone + Succinate <=> Hydroquinone + Fumarate (R02164, EC 1.3.5.1). Catalysed by succinate dehydrogenase flavoprotein subunit: brsh051_03810, brsh051_05310; succinate dehydrogenase iron-sulfur subunit: brsh051_03800, brsh051_05320; succinate dehydrogenase cytochrome b subunit: brsh051_03820, brsh051_05300.
Ubiquinone + NADH + H+ => Ubiquinol + NAD+. Ubiquinone + NADH + H+ + 4 H+ <=> Ubiquinol + NAD+ + 4 H+ (R11945, EC 7.1.1.2). Catalysed by NADH-quinone oxidoreductase subunit A: brsh051_21260; NADH-quinone oxidoreductase subunit B: brsh051_21270; NADH-quinone oxidoreductase subunit C: brsh051_21280; NADH-quinone oxidoreductase subunit D: brsh051_21290; NADH-quinone oxidoreductase subunit E: brsh051_21300; NADH-quinone oxidoreductase subunit F: nuoF (brsh051_21310); NADH-quinone oxidoreductase subunit G: brsh051_21320; NADH-quinone oxidoreductase subunit H: nuoH (brsh051_21330); NADH-quinone oxidoreductase subunit I: nuoI (brsh051_21340); NADH-quinone oxidoreductase subunit J: brsh051_21350; NADH-quinone oxidoreductase subunit K: nuoK (brsh051_21360); NADH-quinone oxidoreductase subunit L: nuoL (brsh051_21370); NADH-quinone oxidoreductase subunit M: brsh051_21380; NADH-quinone oxidoreductase subunit N: nuoN (brsh051_21390).

Other genes on the map
brsh051_12410: NAD(P)/FAD-dependent oxidoreductase [K03885; EC 1.6.5.9]
brsh051_11800: cytochrome ubiquinol oxidase subunit I [K00425; EC 7.1.1.7]
cydB (brsh051_11810): cytochrome d ubiquinol oxidase subunit II [K00426; EC 7.1.1.7]
atpA (brsh051_27900): F0F1 ATP synthase subunit alpha [K02111; EC 7.1.2.2, 7.2.2.1]
atpD (brsh051_27920): F0F1 ATP synthase subunit beta [K02112; EC 7.1.2.2, 7.2.2.1]
brsh051_27910: F0F1 ATP synthase subunit gamma [K02115]
brsh051_27890: F0F1 ATP synthase subunit delta [K02113]
brsh051_27930: hypothetical protein [K02114]
atpB (brsh051_27860): F0F1 ATP synthase subunit A [K02108]
brsh051_27880: F0F1 ATP synthase subunit B [K02109]
atpE (brsh051_27870): ATP synthase F0 subunit C [K02110]
brsh051_08650: inorganic diphosphatase [K01507; EC 3.6.1.1]
ppaX (brsh051_16380): pyrophosphatase PpaX [K06019; EC 3.6.1.1]
brsh051_08170: RNA degradosome polyphosphate kinase [K00937; EC 2.7.4.1]

Modules complete in this genome
NADH:quinone oxidoreductase, prokaryotes (M00144)
F-type ATPase, prokaryotes and chloroplasts (M00157)
